A KEGG organism pathway
Organism: Hymenobacter cellulosivorans (Prokaryotes > Bacteria > Bacteroidota > Hymenobacter)
Projected from a reference pathway through KEGG orthologs, so not all of it need apply to this organism.
Only part of this genome's gene assignments is listed here.

## Genes
rplA (MUN80_01055): large subunit ribosomal protein L1 [K02863]
rplJ (MUN80_01050): large subunit ribosomal protein L10 [K02864]
rplK (MUN80_01060): large subunit ribosomal protein L11 [K02867]
rplM (MUN80_00470): 50S ribosomal protein L13 [K02871]
rplN (MUN80_00945): large subunit ribosomal protein L14 [K02874]
rplO (MUN80_00900): large subunit ribosomal protein L15 [K02876]
rplP (MUN80_00960): large subunit ribosomal protein L16 [K02878]
rplQ (MUN80_00855): large subunit ribosomal protein L17 [K02879]
rplR (MUN80_00915): large subunit ribosomal protein L18 [K02881]
rplT (MUN80_17680): large subunit ribosomal protein L20 [K02887]
rplU (MUN80_04220): large subunit ribosomal protein L21 [K02888]
rplV (MUN80_00970): large subunit ribosomal protein L22 [K02890]
rplW (MUN80_00985): large subunit ribosomal protein L23 [K02892]
MUN80_10060: 50S ribosomal protein L25/general stress protein Ctc [K02897]
rpmA (MUN80_04215): large subunit ribosomal protein L27 [K02899]
rpmB (MUN80_03450): large subunit ribosomal protein L28 [K02902]
rpmC (MUN80_00955): large subunit ribosomal protein L29 [K02904]
rplC (MUN80_00995): large subunit ribosomal protein L3 [K02906]
rpmD (MUN80_00905): large subunit ribosomal protein L30 [K02907]
rpmF (MUN80_15990): large subunit ribosomal protein L32 [K02911]
rpmG (MUN80_03440): large subunit ribosomal protein L33 [K02913]
rpmH (MUN80_07715): large subunit ribosomal protein L34 [K02914]
rpmI (MUN80_17675): large subunit ribosomal protein L35 [K02916]
rpmJ (MUN80_00880): large subunit ribosomal protein L36 [K02919]
rplD (MUN80_00990): large subunit ribosomal protein L4 [K02926]
rplE (MUN80_00935): large subunit ribosomal protein L5 [K02931]
rplL (MUN80_01045): large subunit ribosomal protein L7/L12 [K02935]
rplI (MUN80_24140): large subunit ribosomal protein L9 [K02939]
rpsA (MUN80_23705): small subunit ribosomal protein S1 [K02945]
rpsK (MUN80_00870): small subunit ribosomal protein S11 [K02948]
rpsL (MUN80_01020): small subunit ribosomal protein S12 [K02950]
rpsM (MUN80_00875): small subunit ribosomal protein S13 [K02952]
rpsN (MUN80_00930): small subunit ribosomal protein S14 [K02954]
rpsO (MUN80_17710): small subunit ribosomal protein S15 [K02956]
rpsQ (MUN80_00950): small subunit ribosomal protein S17 [K02961]
rpsR (MUN80_24135): small subunit ribosomal protein S18 [K02963]
rpsS (MUN80_00975): small subunit ribosomal protein S19 [K02965]
rpsB (MUN80_00480): small subunit ribosomal protein S2 [K02967]
rpsT (MUN80_10180): 30S ribosomal protein S20 [K02968]
rpsC (MUN80_00965): small subunit ribosomal protein S3 [K02982]
rpsD (MUN80_00865): small subunit ribosomal protein S4 [K02986]
rpsE (MUN80_00910): small subunit ribosomal protein S5 [K02988]
rpsF (MUN80_24130): small subunit ribosomal protein S6 [K02990]
rpsG (MUN80_01015): small subunit ribosomal protein S7 [K02992]
rpsH (MUN80_00925): small subunit ribosomal protein S8 [K02994]
rpsI (MUN80_00475): small subunit ribosomal protein S9 [K02996]

Name of this pathway: Ribosome - Hymenobacter cellulosivorans
KEGG pathway hcf03010
Class: Genetic Information Processing > Translation
